ecModel_batch (Yeast-Species-GEMs, ec_Komagataella_pastoris_GEM): C5-Branched dibasic acid metabolism
Organism: Komagataella pastoris (genes given as their S. cerevisiae orthologs)
7 reactions and 3 genes.

reaction | equation | compartment | EC | gene rule | PMID
arm_r_0016: 2-aceto-2-hydroxybutanoate synthase (arm) | 2-oxobutanoate + H+ + pyruvate → pmet_r_0016 | mitochondrion | - | (ILV6 and ILV2) or ILV2 | -
r_0016No1: 2-aceto-2-hydroxybutanoate synthase (No1) | pmet_r_0016 [mitochondrion] + 2.2957e-06 prot_P07342 [cytoplasm] + 2.2957e-06 prot_P25605 [cytoplasm] → (S)-2-acetyl-2-hydroxybutanoate [mitochondrion] + CO2 [mitochondrion] | several | - | ILV6 and ILV2 | -
r_0016No2: 2-aceto-2-hydroxybutanoate synthase (No2) | pmet_r_0016 [mitochondrion] + 2.2957e-06 prot_P07342 [cytoplasm] → (S)-2-acetyl-2-hydroxybutanoate [mitochondrion] + CO2 [mitochondrion] | several | - | ILV2 | -
r_0061No1: 3-isopropylmalate dehydrogenase (No1) | (2R,3S)-3-isopropylmalate + NAD + 6.9444e-06 prot_P04173 → (2S)-2-isopropyl-3-oxosuccinate + H+ + NADH | cytoplasm | - | LEU2 | -
arm_r_0097: acetolactate synthase (arm) | H+ + 2 pyruvate → pmet_r_0097 | mitochondrion | - | (ILV6 and ILV2) or ILV2 | -
r_0097No1: acetolactate synthase (No1) | 4.5914e-06 prot_P07342 [cytoplasm] + 4.5914e-06 prot_P25605 [cytoplasm] + pmet_r_0097 [mitochondrion] → 2-acetyllactic acid [mitochondrion] + CO2 [mitochondrion] | several | - | ILV6 and ILV2 | -
r_0097No2: acetolactate synthase (No2) | 4.5914e-06 prot_P07342 [cytoplasm] + pmet_r_0097 [mitochondrion] → 2-acetyllactic acid [mitochondrion] + CO2 [mitochondrion] | several | - | ILV2 | -